Organism: Actinomadura syzygii. Proteins placed by automatic annotation (unreviewed entries).

Member: glycerol-3-phosphate dehydrogenase [NAD(P)(+)] (EC 1.1.1.94); glycerol-3-phosphate dehydrogenase (NAD(+)) (EC 1.1.1.8). Genes: gpsA (FXF65_27475, A0A5D0U4K6)
  sn-glycerol 3-phosphate + NAD(+) = dihydroxyacetone phosphate + NADH + H(+) [RHEA:11092]
  sn-glycerol 3-phosphate + NADP(+) = dihydroxyacetone phosphate + NADPH + H(+) [RHEA:11096]

Pathway: glycerophospholipid metabolism (membrane lipid metabolism) in Actinomadura syzygii.
